MapMan bin: RNA biosynthesis > transcriptional regulation > phosphatase-type transcription factor (DBP)
Species: Petunia axillaris
Database: MapMan bin assignment (PLAZA 5.0)
Identifier: 15.5.36
Parent bin: RNA biosynthesis > transcriptional regulation

Genes assigned to this bin (10):
Peaxi162Scf00040g03127, Peaxi162Scf00058g02111, Peaxi162Scf00075g02123, Peaxi162Scf00108g00224, Peaxi162Scf00126g00141, Peaxi162Scf00164g00512, Peaxi162Scf00391g00217, Peaxi162Scf00580g00014, Peaxi162Scf00919g00027, Peaxi162Scf01114g00013
